Organism: Secale cereale
Source: MapMan bin assignment (PLAZA 5.0)

Genes assigned to this bin (6):
GWHGASIY001382, GWHGASIY007801, GWHGASIY019853, GWHGASIY023690, GWHGASIY025572, GWHGASIY026071

MapMan bin: Chromatin organisation > post-translational histone modification > histone lysine methylation > JmjC group histone demethylase activities > histone demethylase (KDM3)
Identifier: 12.3.3.8.1
Parent bin: Chromatin organisation > post-translational histone modification > histone lysine methylation > JmjC group histone demethylase activities
